Organism: Fonsecaea nubica. Proteins placed by automatic annotation (unreviewed entries).

Sub-pathway: phosphatidylethanolamine from CDP-diacylglycerol
Step 1 of 2: CDP-diacylglycerol--serine O-phosphatidyltransferase (EC 2.7.8.8). Genes: AYO20_02029 (A0A178DC59)
  a CDP-1,2-diacyl-sn-glycerol + L-serine = a 1,2-diacyl-sn-glycero-3-phospho-L-serine + CMP + H(+) [RHEA:16913]
Step 2 of 2: phosphatidylserine decarboxylase (EC 4.1.1.65). Genes: PSD2 (AYO20_10747, A0A178C4W2), PSD1 (AYO20_00436, A0A178DES0)
  a 1,2-diacyl-sn-glycero-3-phospho-L-serine + H(+) = a 1,2-diacyl-sn-glycero-3-phosphoethanolamine + CO2 [RHEA:20828]

Not placed at a step:
Other members. Genes: AYO20_03796 (A0A178D5V3), AYO20_01520 (A0A178DC37)

Pathway: phosphatidylethanolamine biosynthesis (phospholipid metabolism) in Fonsecaea nubica.
